# Aminoacyl-tRNA biosynthesis - Enterococcus saigonensis
KEGG pathway esg00970
Organism: Enterococcus saigonensis (Prokaryotes > Bacteria > Bacilli > Enterococcus)
Genes are placed on KEGG's reference pathway by orthology. The organism may not use every step.
Class: Genetic Information Processing > Translation

## Reactions
L-Asparaginyl-tRNA(Asn) => L-Aspartyl-tRNA(Asn). L-Asparaginyl-tRNA(Asn) + L-Glutamate + Orthophosphate + ADP <=> L-Aspartyl-tRNA(Asn) + L-Glutamine + ATP + H2O (R04212, EC 6.3.5.6). Catalysed by aspartyl-tRNA(Asn)/glutamyl-tRNA(Gln) amidotransferase subunit A: gatA (EsVE80_13200); aspartyl-tRNA(Asn)/glutamyl-tRNA(Gln) amidotransferase subunit B: gatB (EsVE80_13190); aspartyl-tRNA(Asn)/glutamyl-tRNA(Gln) amidotransferase subunit C: gatC (EsVE80_13210).
L-Glutamate => L-Glutamyl-tRNA(Gln). ATP + L-Glutamate + tRNA(Gln) <=> AMP + Diphosphate + L-Glutamyl-tRNA(Gln) (R03651, EC 6.1.1.24). Catalysed by nondiscriminating glutamyl-tRNA synthetase: gltX (EsVE80_01480).
Glutaminyl-tRNA => L-Glutamyl-tRNA(Gln). Glutaminyl-tRNA + L-Glutamate + Orthophosphate + ADP <=> L-Glutamyl-tRNA(Gln) + L-Glutamine + ATP + H2O (R03905, EC 6.3.5.7). Catalysed by aspartyl-tRNA(Asn)/glutamyl-tRNA(Gln) amidotransferase subunit A: gatA; aspartyl-tRNA(Asn)/glutamyl-tRNA(Gln) amidotransferase subunit B: gatB; aspartyl-tRNA(Asn)/glutamyl-tRNA(Gln) amidotransferase subunit C: gatC.
L-Glutamate => L-Glutamyl-tRNA(Glu). tRNA(Glu) + L-Glutamate + ATP <=> L-Glutamyl-tRNA(Glu) + Diphosphate + AMP (R05578, EC 6.1.1.24). Catalysed by nondiscriminating glutamyl-tRNA synthetase: gltX.

## Other genes on the map
EsVE80_t00010: tRNA-Ala [K14218]
EsVE80_t00100: tRNA-Ala [K14218]
EsVE80_t00470: tRNA-Ala [K14218]
EsVE80_t00080: tRNA-Arg [K14219]
EsVE80_t00290: tRNA-Arg [K14219]
EsVE80_t00310: tRNA-Arg [K14219]
EsVE80_t00510: tRNA-Arg [K14219]
EsVE80_t00560: tRNA-Arg [K14219]
EsVE80_t00580: tRNA-Arg [K14219]
EsVE80_t00280: tRNA-Asn [K14220]
EsVE80_t00460: tRNA-Asn [K14220]
EsVE80_t00540: tRNA-Asn [K14220]
EsVE80_t00150: tRNA-Asp [K14221]
EsVE80_t00220: tRNA-Asp [K14221]
EsVE80_t00420: tRNA-Asp [K14221]
EsVE80_t00360: tRNA-Cys [K14222]
EsVE80_t00370: tRNA-Gln [K14223]
EsVE80_t00490: tRNA-Gln [K14223]
EsVE80_t00530: tRNA-Gln [K14223]
EsVE80_t00190: tRNA-Glu [K14224]
EsVE80_t00250: tRNA-Glu [K14224]
EsVE80_t00300: tRNA-Glu [K14224]
EsVE80_t00440: tRNA-Glu [K14224]
EsVE80_t00060: tRNA-Gly [K14225]
EsVE80_t00160: tRNA-Gly [K14225]
EsVE80_t00320: tRNA-Gly [K14225]
EsVE80_t00600: tRNA-Gly [K14225]
EsVE80_t00380: tRNA-His [K14226]
EsVE80_t00170: tRNA-Ile [K14227]
EsVE80_t00240: tRNA-Ile [K14227]
EsVE80_t00040: tRNA-Leu [K14228]
EsVE80_t00070: tRNA-Leu [K14228]
EsVE80_t00330: tRNA-Leu [K14228]
EsVE80_t00340: tRNA-Leu [K14228]
EsVE80_t00350: tRNA-Leu [K14228]
EsVE80_t00590: tRNA-Leu [K14228]
EsVE80_t00620: tRNA-Leu [K14228]
EsVE80_t00030: tRNA-Lys [K14229]
EsVE80_t00520: tRNA-Lys [K14229]
EsVE80_t00630: tRNA-Lys [K14229]
EsVE80_t00110: tRNA-Met [K14230]
EsVE80_t00120: tRNA-Met [K14230]
EsVE80_t00140: tRNA-Met [K14230]
EsVE80_t00210: tRNA-Met [K14230]
EsVE80_t00230: tRNA-Phe [K14231]
EsVE80_t00410: tRNA-Phe [K14231]
EsVE80_t00090: tRNA-Pro [K14232]
EsVE80_t00550: tRNA-Pro [K14232]
EsVE80_t00570: tRNA-Pro [K14232]
EsVE80_t00130: tRNA-Ser [K14233]
EsVE80_t00180: tRNA-Ser [K14233]
EsVE80_t00200: tRNA-Ser [K14233]
EsVE80_t00450: tRNA-Ser [K14233]
EsVE80_t00480: tRNA-Ser [K14233]
EsVE80_t00050: tRNA-Thr [K14234]
EsVE80_t00260: tRNA-Thr [K14234]
EsVE80_t00270: tRNA-Thr [K14234]
EsVE80_t00610: tRNA-Thr [K14234]
EsVE80_t00390: tRNA-Trp [K14235]
EsVE80_t00400: tRNA-Tyr [K14236]
EsVE80_t00500: tRNA-Tyr [K14236]
EsVE80_t00020: tRNA-Val [K14237]
EsVE80_t00430: tRNA-Val [K14237]
EsVE80_t00640: tRNA-Val [K14237]
